Coenzyme A biosynthesis in Actinopolyspora alba

Class: Cofactor biosynthesis. Proteins placed by automatic annotation (unreviewed entries).

Sub-pathway: CoA from (R)-pantothenate
Step 1 of 5: pantothenate kinase (EC 2.7.1.33). Genes: coaX (SAMN04487819_104343, A0A1I1VZD0)
  (R)-pantothenate + ATP = (R)-4'-phosphopantothenate + ADP + H(+) [RHEA:16373]
Step 3 of 5: phosphopantothenoylcysteine decarboxylase (EC 4.1.1.36); phosphopantothenate--cysteine ligase (CTP) (EC 6.3.2.5). Genes: coaBC (SAMN04487819_107320, A0A1I1XPZ3)
  N-[(R)-4-phosphopantothenoyl]-L-cysteine + H(+) = (R)-4'-phosphopantetheine + CO2 [RHEA:16793]
  (R)-4'-phosphopantothenate + L-cysteine + CTP = N-[(R)-4-phosphopantothenoyl]-L-cysteine + CMP + diphosphate + H(+) [RHEA:19397]
Step 4 of 5: pantetheine-phosphate adenylyltransferase (EC 2.7.7.3). Genes: coaD (SAMN04487819_11579, A0A1I2B554)
  (R)-4'-phosphopantetheine + ATP + H(+) = 3'-dephospho-CoA + diphosphate [RHEA:19801]
Step 5 of 5: dephospho-CoA kinase (EC 2.7.1.24). Genes: coaE (SAMN04487819_103285, A0A1I1VDL2)
  3'-dephospho-CoA + ATP = ADP + CoA + H(+) [RHEA:18245]
